Clusters of the STRING functional association network
Organism: Pantoea vagans
Each line gives the genes, then the name.

ALV93701.1, ALV93708.1, ALV93709.1, ALV93710.1, ALV93711.1 -> Mixed, incl. Fatty acid elongation, and ABC-type amino acid transporter activity
ALV92916.1, ALV92917.1, ALV92918.1, ALV92919.1, ALV92920.1 -> Mixed, incl. Aromatic amino acid lyase, and ABC-type amino acid transporter activity
ALV94288.1, ALV91191.1, ALV91192.1, ALV91193.1, ALV91194.1, ALV91195.1 -> Domain of unknown function (DUF1989), and Ligand-gated channel activity
ALV92934.1, ALV92935.1, ALV92936.1, ALV94388.1, ALV92937.1, ALV92938.1, ALV92939.1 -> Mixed, incl. Polysaccharide deacetylase, and Argininosuccinate lyase activity
ALV91072.1, ALV91073.1, ALV91074.1, ALV91075.1, ALV91076.1, ALV91077.1, ALV91078.1 -> Mixed, incl. Peroxiredoxin activity, and NADPH binding
tadA, nfo, ALV92094.1, ALV93011.1, ALV93012.1, ALV94091.1 -> Mixed, incl. DNA dealkylation, and MafB19-like deaminase
tatE, ALV93082.1, ALV93083.1, ALV93084.1, ALV93085.1, ALV93086.1 -> Mixed, incl. NMT1/THI5 like, and Carbon-nitrogen hydrolase
ALV92237.1, guaD, ALV92239.1, xdhB, ALV92241.1, ALV92242.1, uraH, ALV93313.1, ALV93314.1, ALV93315.1, ALV93316.1, ALV93317.1, ALV93318.1, ALV93319.1, ALV93320.1, ALV93321.1, ALV93322.1, ALV93323.1, ALV93324.1, puuE, ALV93326.1, ALV93327.1, ALV93328.1 -> Mixed, incl. Purine nucleobase metabolic process, and Purine metabolism
uraH, ALV93313.1, ALV93314.1, ALV93315.1, ALV93316.1, ALV93317.1, ALV93318.1, ALV93319.1, ALV93320.1, ALV93321.1, ALV93322.1, ALV93323.1, ALV93324.1 -> Mixed, incl. Microbody, and Allantoin catabolic process
uraH, ALV93313.1, ALV93314.1, ALV93315.1, ALV93316.1, ALV93317.1, ALV93318.1, ALV93319.1 -> Mixed, incl. Microbody, and Allantoin catabolic process
ALV93320.1, ALV93321.1, ALV93322.1, ALV93323.1, ALV93324.1 -> Mixed, incl. succinate-CoA ligase complex, and Amidase
guaD, ALV92239.1, xdhB, ALV92241.1, ALV92242.1 -> Purine nucleobase catabolic process, and Peptidase family M3
ALV90699.1, ALV90700.1, ALV90701.1, ALV90702.1, tauA, tauB, ALV90768.1, tauD, ALV91092.1, ALV91330.1, ALV94295.1, ALV91331.1, ALV91494.1, ALV91495.1, ALV91496.1, ALV91497.1, ALV91498.1, ALV92332.1, ALV94352.1, ALV92381.1, ALV92386.1, ALV92387.1, ALV92388.1, ALV94356.1, ALV92593.1, ALV92604.1, ALV92612.1, ALV94374.1, ALV92614.1, ALV92615.1, ALV92616.1, ALV92769.1, ALV94381.1, rutA, rutB, rutC, ALV92772.1, rutF, rutG, ALV92808.1, ALV92809.1, ssuD, ssuC, ssuB, ALV93565.1, ALV93992.1, ALV93993.1, ALV93994.1, ALV93995.1, ALV93996.1, ALV94054.1, rutE -> Mixed, incl. Sulfur metabolism, and Pyrimidine nucleobase catabolic process
tauA, tauB, ALV90768.1, tauD, ALV91330.1, ALV94295.1, ALV91331.1, ALV91494.1, ALV91495.1, ALV91496.1, ALV91497.1, ALV91498.1, ALV92332.1, ALV94352.1, ALV92381.1, ALV92614.1, ALV92615.1, ALV92616.1, ALV92808.1, ALV92809.1, ssuD, ssuC, ssuB, ALV93992.1, ALV93993.1, ALV93994.1, ALV93995.1, ALV93996.1 -> Sulfur metabolism, and Domain of unknown function (DUF1989)
tauA, tauB, ALV90768.1, tauD, ALV91330.1, ALV94295.1, ALV91331.1, ALV91494.1, ALV91495.1, ALV91496.1, ALV91497.1, ALV91498.1, ALV92332.1, ALV94352.1, ALV92381.1, ALV92614.1, ALV92615.1, ALV92616.1, ALV92808.1, ALV92809.1, ssuD, ssuC, ssuB -> Sulfur metabolism, and Ferrous iron binding
tauA, tauB, ALV90768.1, tauD, ALV91330.1, ALV94295.1, ALV91331.1, ALV92332.1, ALV94352.1, ALV92381.1, ALV92614.1, ALV92615.1, ALV92616.1, ALV92808.1, ALV92809.1, ssuD, ssuC, ssuB -> Sulfur metabolism
tauA, tauB, ALV90768.1, tauD, ALV92332.1, ALV94352.1, ALV92381.1, ALV92808.1, ALV92809.1, ssuD, ssuC, ssuB -> Mixed, incl. Alkanesulfonate catabolic process, and Alkanesulfonate transmembrane transporter activity
ALV92808.1, ALV92809.1, ssuD, ssuC, ssuB -> Alkanesulfonate catabolic process, and Alkanesulfonate transmembrane transporter activity
ALV91330.1, ALV94295.1, ALV91331.1, ALV92614.1, ALV92615.1, ALV92616.1 -> Mixed, incl. Alkanesulfonate transmembrane transporter activity, and Iron ion transmembrane transporter activity
nudB, ALV91982.1, ruvC, ruvA, ruvB, secF, secD, yajC, tgt, queA -> Mixed, incl. SecD/SecF GG Motif, and Holliday junction resolvase complex
ALV91494.1, ALV91495.1, ALV91496.1, ALV91497.1, ALV91498.1 -> Mixed, incl. Ferrous iron binding, and Alkanesulfonate monooxygenase activity
nudB, ALV91982.1, ruvC, ruvA, ruvB -> Holliday junction resolvase complex, and Four-way junction helicase activity
ALV93992.1, ALV93993.1, ALV93994.1, ALV93995.1, ALV93996.1 -> Domain of unknown function (DUF1989), and NMT1/THI5 like
ALV91092.1, ALV92386.1, ALV92387.1, ALV92388.1, ALV94356.1, ALV92593.1, ALV92604.1, ALV92612.1, ALV94374.1, ALV92769.1, ALV94381.1, rutA, rutB, rutC, ALV92772.1, rutF, rutG, ALV93565.1, ALV94054.1, rutE -> Mixed, incl. Pyrimidine nucleobase catabolic process, and Chlorocyclohexane and chlorobenzene degradation
ALV92386.1, ALV92387.1, ALV92388.1, ALV94356.1, ALV92593.1, ALV92604.1, ALV93565.1 -> Mixed, incl. Styrene degradation, and Steroid degradation
ALV92769.1, ALV94381.1, rutA, rutB, rutC, ALV92772.1, rutF, rutG, ALV94054.1, rutE -> Nitrogen utilization, and Riboflavin reductase (NADPH) activity
rutA, rutB, rutC, ALV92772.1, rutF -> Nitrogen utilization
ALV91804.1, ALV91805.1, ALV91806.1, ALV91807.1, ALV94322.1, ALV91808.1, ALV91809.1, ALV91810.1, ALV91811.1, ALV91812.1, metN, ALV93340.1, metQ, ALV93569.1, ALV93570.1, ALV93571.1, ALV93572.1, ALV93573.1 -> Mixed, incl. Methionine transmembrane transporter activity, and NlpA lipoprotein
ALV91807.1, ALV94322.1, ALV91808.1, metN, ALV93340.1, metQ, ALV93569.1, ALV93570.1, ALV93571.1, ALV93572.1, ALV93573.1 -> Methionine transmembrane transporter activity, and NlpA lipoprotein
ALV91807.1, ALV94322.1, ALV91808.1, metN, ALV93340.1, metQ -> Methionine transmembrane transporter activity, and NlpA lipoprotein
ALV93569.1, ALV93570.1, ALV93571.1, ALV93572.1, ALV93573.1 -> Mixed, incl. Response to cobalt ion, and Uncharacterised protein family (UPF0149)
ALV91804.1, ALV91805.1, ALV91806.1, ALV91809.1, ALV91810.1, ALV91811.1, ALV91812.1 -> Mixed, incl. Uracil oxygenase activity, and Phage derived protein Gp49-like (DUF891)
secF, secD, yajC, tgt, queA -> SecD/SecF GG Motif, and Queuosine biosynthesis
ALV91035.1, ALV91378.1, ALV91620.1, ALV91621.1, ALV94317.1, amn, ALV91860.1, ALV91861.1, ALV91862.1, ALV91863.1, ALV91864.1, ALV91865.1, ALV91866.1, ALV92486.1, ALV92545.1, ALV94375.1, ALV92631.1, ALV92985.1, ALV93504.1, trpR, ALV93527.1, ALV94421.1, ALV93528.1, ALV93529.1, ALV93531.1, urtA, urtB, urtC, urtD, urtE, ALV94422.1, ALV93548.1, rimI, rsmC, ALV93612.1, ALV93613.1, ALV93614.1, ALV93615.1, ALV93616.1, ALV93787.1, livF, livG, livM, ALV93834.1, ALV93835.1, ALV94013.1, ALV94014.1, ALV94050.1, ALV94051.1, ALV94052.1, ALV94098.1, ALV94206.1 -> Mixed, incl. DNA integration, and Branched-chain amino acid transport
ALV91035.1, ALV91378.1, ALV91620.1, ALV91621.1, ALV92486.1, ALV92545.1, ALV94375.1, ALV92631.1, ALV93504.1, trpR, ALV93527.1, ALV94421.1, ALV93528.1, ALV94422.1, ALV93548.1, rimI, rsmC, ALV93612.1, ALV93613.1, ALV93614.1, ALV93615.1, ALV93616.1, ALV93787.1, ALV94013.1, ALV94014.1, ALV94050.1, ALV94051.1, ALV94052.1, ALV94098.1, ALV94206.1 -> Mixed, incl. DNA integration, and Peptidase family U32
ALV91035.1, ALV91378.1, ALV91620.1, ALV91621.1, ALV92486.1, ALV92545.1, ALV94375.1, ALV92631.1, trpR, ALV93527.1, ALV94421.1, ALV93528.1, ALV93787.1, ALV94013.1, ALV94014.1, ALV94050.1, ALV94051.1, ALV94052.1, ALV94098.1, ALV94206.1 -> DNA integration, and Haloacid dehalogenase-like hydrolase
ALV91035.1, ALV92486.1, ALV94375.1, ALV92631.1, trpR, ALV93527.1, ALV94421.1, ALV93528.1, ALV93787.1, ALV94013.1, ALV94014.1, ALV94098.1, ALV94206.1 -> DNA integration, and Transposase activity
ALV91035.1, ALV92486.1, ALV94375.1, ALV92631.1, ALV93787.1, ALV94013.1, ALV94014.1, ALV94098.1 -> DNA integration
ALV91378.1, ALV91620.1, ALV91621.1, ALV92545.1, ALV94050.1, ALV94051.1, ALV94052.1 -> Mixed, incl. Haloacid dehalogenase-like hydrolase, and Purine nucleobase transport
ALV93504.1, ALV94422.1, ALV93548.1, rimI, rsmC, ALV93612.1, ALV93613.1, ALV93614.1, ALV93615.1, ALV93616.1 -> Mixed, incl. Peptidase family U32, and 5-nucleotidase activity
